# Solute transport > carrier-mediated transport > APC superfamily > AAAP family > auxin transporter (AUX/LAX)

Organism: Miscanthus sinensis
Source: MapMan bin assignment (PLAZA 5.0)

Genes assigned to this bin (10):
- Misin06G330900
- Misin02G416500
- Misin02G238400
- Misin01G240300
- Misin17G159900
- Misin09G046200
- Misin05G332900
- Misin10G003500
- Misin01G417100
- Misin16G152200

Identifier: 24.2.3.4.5
Parent bin: Solute transport > carrier-mediated transport > APC superfamily > AAAP family
